One subsystem of AGORA2 Intestinimonas butyriciproducens AF211, a genome-scale metabolic model of Intestinimonas butyriciproducens AF211, version 2.01: 25 reactions and 22 genes.
Reactions are grouped by the subsystem they have in other AGORA2 strains.

1. alcohol dehydrogenase (ethanol), EC 1.1.1.1, 1.1.1.71
   Ethanol + Nicotinamide adenine dinucleotide ⇌ Acetaldehyde + proton + Nicotinamide adenine dinucleotide - reduced  (cytoplasm)
   Genes: IB211_RS11165 or IB211_RS12475 or IB211_RS09510

2. Aldehyde Dehydrogenase (Acetaldehyde, NAD), EC 1.2.1.3, 1.2.1.5
   Acetaldehyde + Water + Nicotinamide adenine dinucleotide → Acetate + 2 proton + Nicotinamide adenine dinucleotide - reduced  (cytoplasm)
   Genes: IB211_RS13585

3. Acetyl Coenzyme A Synthetase, EC 6.2.1.1
   Acetate + ATP + Coenzyme A → Acetyl-CoA + AMP + Diphosphate  (cytoplasm)

4. Enolase, EC 4.2.1.11
   D-Glycerate 2-phosphate ⇌ Water + Phosphoenolpyruvate  (cytoplasm)
   Genes: IB211_RS12730

5. Pyruvate Kinase, EC 2.7.1.40
   ADP + proton + Phosphoenolpyruvate → ATP + Pyruvate  (cytoplasm)
   Genes: IB211_RS03935

6. Pyruvate,phosphate dikinase., EC 2.7.9.1
   ATP + hydrogenphosphate + Pyruvate → AMP + proton + Phosphoenolpyruvate + Diphosphate  (cytoplasm)
   Genes: IB211_RS15245

7. aldose 1-epimerase (glucose), reversible, EC 5.1.3.3
   beta D-glucose ⇌ D-glucose  (cytoplasm)
   Genes: IB211_RS10815

8. Hexokinase (D-Glucose:ATP), EC 2.7.1.1, 2.7.1.2
   ATP + D-glucose → ADP + D-Glucose 6-phosphate + proton  (cytoplasm)
   Genes: IB211_RS10775

9. alpha-D-Glucose 6-phosphate ketol-isomerase, EC 5.3.1.9
   D-Glucose 6-phosphate ⇌ beta-D-glucose 6-phosphate  (cytoplasm)
   Genes: IB211_RS02535

10. beta-D-Glucose 6-phosphate ketol-isomerase, EC 5.3.1.9
   beta-D-glucose 6-phosphate ⇌ D-Fructose 6-phosphate  (cytoplasm)
   Genes: IB211_RS02535

11. Phosphofructokinase, EC 2.7.1.11
   ATP + D-Fructose 6-phosphate → ADP + D-Fructose 1,6-bisphosphate + proton  (cytoplasm)
   Genes: IB211_RS08585 or IB211_RS08580

12. Fructose-Bisphosphate Aldolase, EC 4.1.2.13
   D-Fructose 1,6-bisphosphate ⇌ Dihydroxyacetone phosphate + Glyceraldehyde 3-phosphate  (cytoplasm)
   Genes: IB211_RS08575

13. Triose-Phosphate Isomerase, EC 5.3.1.1
   Dihydroxyacetone phosphate ⇌ Glyceraldehyde 3-phosphate  (cytoplasm)
   Genes: IB211_RS12740

14. Glyceraldehyde-3-Phosphate Dehydrogenase, EC 1.2.1.12, 1.2.1.59
   Glyceraldehyde 3-phosphate + Nicotinamide adenine dinucleotide + hydrogenphosphate ⇌ 3-Phospho-D-glyceroyl phosphate + proton + Nicotinamide adenine dinucleotide - reduced  (cytoplasm)
   Genes: IB211_RS01760

15. Phosphoglycerate Kinase, EC 2.7.2.3
   3-Phospho-D-glycerate + ATP ⇌ 3-Phospho-D-glyceroyl phosphate + ADP  (cytoplasm)
   Genes: IB211_RS12745

16. Fructose-Bisphosphatase, EC 3.1.3.11
   D-Fructose 1,6-bisphosphate + Water → D-Fructose 6-phosphate + hydrogenphosphate  (cytoplasm)
   Genes: IB211_RS06340

17. Glucose-6-Phosphate Isomerase, EC 5.3.1.9
   D-Glucose 6-phosphate ⇌ D-Fructose 6-phosphate  (cytoplasm)
   Genes: IB211_RS02535

18. phosphoglucomutase, EC 5.4.2.2
   beta D-Glucose 1-phosphate ⇌ beta-D-glucose 6-phosphate  (cytoplasm)
   Genes: IB211_RS15660

19. Phosphoglucomutase, EC 5.4.2.2, 5.4.2.5, 5.4.2.8
   D-Glucose 1-phosphate ⇌ D-Glucose 6-phosphate  (cytoplasm)

20. glucose-1-phosphate adenylyltransferase, EC 2.7.7.27
   ATP + D-Glucose 1-phosphate + proton → ADP alpha-D-glucoside(2-) + Diphosphate  (cytoplasm)
   Genes: IB211_RS13785 and IB211_RS13790

21. ATPD-glucose 6-phosphotransferase, EC 2.7.1.1
   ATP + beta D-glucose → ADP + beta-D-glucose 6-phosphate + proton  (cytoplasm)
   Genes: IB211_RS10775

22. pyruvate dehydrogenase (dihydrolipoamide dehydrogenase), EC 1.8.1.4
   dihydrolipoamide + Nicotinamide adenine dinucleotide → proton + lipoamide + Nicotinamide adenine dinucleotide - reduced  (cytoplasm)
   Genes: IB211_RS05370

23. Phosphofructokinase, EC 2.7.1.11
   ATP + D-Tagatose 6-phosphate → ADP + proton + D-Tagatose 1,6-biphosphate  (cytoplasm)
   Genes: IB211_RS08580 or IB211_RS08585

24. Phosphoglycerate Mutase, EC 5.4.2.1, 5.4.2.11, 5.4.2.12
   D-Glycerate 2-phosphate ⇌ 3-Phospho-D-glycerate  (cytoplasm)
   Genes: IB211_RS12735

25. D-Glyceraldehyde:NAD+ Oxidoreductase Ec:1.2.1.3
   D-Glyceraldehyde + Water + Nicotinamide adenine dinucleotide ⇌ D-glycerate + 2 proton + Nicotinamide adenine dinucleotide - reduced  (cytoplasm)
   Genes: IB211_RS13585

Genes: IB211_RS11165, IB211_RS12475, IB211_RS09510, IB211_RS13585, IB211_RS12730, IB211_RS08575, IB211_RS06340, IB211_RS02535, IB211_RS10815, IB211_RS01760, IB211_RS13785, IB211_RS13790, IB211_RS10775, IB211_RS05370, IB211_RS08585, IB211_RS08580, IB211_RS12745, IB211_RS12735, IB211_RS15660, IB211_RS15245, IB211_RS03935, IB211_RS12740

Subsystem: Glycolysis/gluconeogenesis